A KEGG organism pathway
Organism: Maribacter cobaltidurans (Prokaryotes > Bacteria > Bacteroidota > Maribacter)
The steps and any description are KEGG's general ones. This genome's genes are matched to them by orthology.

[Reaction sequence 1]
1) L-Aspartate => 4-Phospho-L-aspartate. ATP + L-Aspartate <=> ADP + 4-Phospho-L-aspartate (R00480, EC 2.7.2.4). Catalysed by aspartate kinase: CJ263_05880; bifunctional aspartokinase / homoserine dehydrogenase 1: CJ263_15195, CJ263_13140.
2) 4-Phospho-L-aspartate => L-Aspartate 4-semialdehyde. L-Aspartate 4-semialdehyde + Orthophosphate + NADP+ <=> 4-Phospho-L-aspartate + NADPH + H+ (R02291, EC 1.2.1.11). Catalysed by aspartate-semialdehyde dehydrogenase: CJ263_08755.
3) L-Aspartate 4-semialdehyde <=> L-Homoserine. L-Homoserine + NAD+ <=> L-Aspartate 4-semialdehyde + NADH + H+ (R01773, EC 1.1.1.3). Catalysed by bifunctional aspartokinase / homoserine dehydrogenase 1: CJ263_15195, CJ263_13140. Alternatively: L-Homoserine + NADP+ <=> L-Aspartate 4-semialdehyde + NADPH + H+ (R01775, EC 1.1.1.3). Catalysed by bifunctional aspartokinase / homoserine dehydrogenase 1: CJ263_15195, CJ263_13140.
4) L-Homoserine => O-Phospho-L-homoserine. ATP + L-Homoserine <=> ADP + O-Phospho-L-homoserine (R01771, EC 2.7.1.39). Catalysed by homoserine kinase: CJ263_15190.
5) O-Phospho-L-homoserine => L-Threonine. O-Phospho-L-homoserine + H2O <=> L-Threonine + Orthophosphate (R01466, EC 4.2.3.1). Catalysed by threonine synthase: CJ263_15185, CJ263_02985.

[Reaction sequence 2]
1) Glycine + Lipoylprotein <=> [Protein]-S8-aminomethyldihydrolipoyllysine + CO2 (R03425, EC 1.4.4.2). Catalysed by glycine cleavage system P protein (glycine dehydrogenase): gcvP (CJ263_03825).
2) [Protein]-S8-aminomethyldihydrolipoyllysine + Tetrahydrofolate <=> Dihydrolipoylprotein + 5,10-Methylenetetrahydrofolate + Ammonia (R04125, EC 2.1.2.10). Catalysed by glycine cleavage system T protein (aminomethyltransferase): gcvT (CJ263_15175).
3) Dihydrolipoylprotein => Lipoylprotein. Dihydrolipoylprotein + NAD+ <=> Lipoylprotein + NADH + H+ (R03815, EC 1.8.1.4). Catalysed by dihydrolipoyl dehydrogenase: lpdA (CJ263_14935), lpdA (CJ263_20810).
4) From the substrate of step 2: Glycine + Tetrahydrofolate => Ammonia + 5,10-Methylenetetrahydrofolate. Glycine + Tetrahydrofolate + NAD+ <=> 5,10-Methylenetetrahydrofolate + Ammonia + CO2 + NADH + H+ (R01221, EC 1.4.1.27). Catalysed by glycine cleavage system P protein (glycine dehydrogenase): gcvP; dihydrolipoyl dehydrogenase: lpdA; glycine cleavage system T protein (aminomethyltransferase): gcvT; glycine cleavage system H protein: gcvH (CJ263_04185).

[Reaction sequence 3]
1) L-Serine + L-Homocysteine => L-Cystathionine. L-Serine + L-Homocysteine <=> L-Cystathionine + H2O (R01290, EC 4.2.1.22). Catalysed by cystathionine beta-synthase: CJ263_00225.
2) L-Cystathionine <=> L-Cysteine. L-Cystathionine + H2O <=> L-Cysteine + Ammonia + 2-Oxobutanoate (R01001, EC 4.4.1.1). Catalysed by cystathionine gamma-lyase: CJ263_09365.

[Reaction sequence 4 (genes listed for only part of it)]
1) 3-Phospho-D-glycerate <=> 3-Phosphonooxypyruvate. 3-Phospho-D-glycerate + NAD+ <=> 3-Phosphonooxypyruvate + NADH + H+ (R01513, EC 1.1.1.95). Catalysed by D-3-phosphoglycerate dehydrogenase / 2-oxoglutarate reductase: CJ263_18825, CJ263_05835, CJ263_06240, CJ263_17840.
2) 3-Phosphonooxypyruvate <=> O-Phospho-L-serine. O-Phospho-L-serine + 2-Oxoglutarate <=> 3-Phosphonooxypyruvate + L-Glutamate (R04173, EC 2.6.1.52). Catalysed by phosphoserine aminotransferase: CJ263_18830.
3) O-Phospho-L-serine => L-Serine. Reaction R00582. No gene is listed for this step.

[Further reactions]
  Glycine <=> L-Serine. 5,10-Methylenetetrahydrofolate + Glycine + H2O <=> Tetrahydrofolate + L-Serine (R00945, EC 2.1.2.1). Catalysed by glycine hydroxymethyltransferase: glyA (CJ263_18295).
  L-Serine => Pyruvate. L-Serine <=> Pyruvate + Ammonia (R00220, EC 4.3.1.17, 4.3.1.19). Catalysed by L-serine dehydratase: CJ263_00460; threonine dehydratase: CJ263_20705.
  L-2,4-Diaminobutanoate => 1,3-Diaminopropane. L-2,4-Diaminobutanoate <=> 1,3-Diaminopropane + CO2 (R07650, EC 4.1.1.86). Catalysed by L-2,4-diaminobutyrate decarboxylase: CJ263_17530.
  L-Threonine <=> Glycine. L-Threonine <=> Glycine + Acetaldehyde (R00751, EC 4.1.2.48). Catalysed by threonine aldolase: CJ263_00245.
  Glycine <=> L-2-Amino-3-oxobutanoic acid. Acetyl-CoA + Glycine <=> CoA + L-2-Amino-3-oxobutanoic acid (R00371, EC 2.3.1.29). Catalysed by glycine C-acetyltransferase: CJ263_00220, kbl (CJ263_08920).
  Aminoacetone => Methylglyoxal. Aminoacetone + H2O + Oxygen <=> Methylglyoxal + Ammonia + Hydrogen peroxide (R02529, EC 1.4.3.4). Catalysed by monoamine oxidase: CJ263_02540.
  Glycine <=> L-Allothreonine. L-Allothreonine <=> Glycine + Acetaldehyde (R06171, EC 4.1.2.48). Catalysed by threonine aldolase: CJ263_00245.
  L-Allothreonine => L-2-Amino-3-oxobutanoic acid. L-Allothreonine + NADP+ <=> L-2-Amino-3-oxobutanoic acid + NADPH + H+ (R10851, EC 1.1.1.381). Catalysed by 3-hydroxy acid dehydrogenase / malonic semialdehyde reductase: CJ263_09095.
  L-Threonine => 2-Oxobutanoate. L-Threonine <=> 2-Oxobutanoate + Ammonia (R00996, EC 4.3.1.19). Catalysed by threonine dehydratase: CJ263_20705.
  L-Serine => L-Cysteine. L-Serine + Hydrogen sulfide <=> L-Cysteine + H2O (R00891, EC 4.2.1.22). Catalysed by cystathionine beta-synthase: CJ263_00225.
  L-Serine => Phosphatidylserine. CDP-diacylglycerol + L-Serine <=> CMP + Phosphatidylserine (R01800, EC 2.7.8.8). Catalysed by CDP-diacylglycerol---serine O-phosphatidyltransferase: CJ263_01645.
  L-Serine => L-Tryptophan. L-Serine + Indoleglycerol phosphate <=> L-Tryptophan + D-Glyceraldehyde 3-phosphate + H2O (R02722, EC 4.2.1.20). Catalysed by tryptophan synthase alpha chain: CJ263_14225; tryptophan synthase beta chain: trpB (CJ263_14230).
  D-Glycerate <=> Hydroxypyruvate. D-Glycerate + NAD+ <=> Hydroxypyruvate + NADH + H+ (R01388, EC 1.1.1.81). Catalysed by glyoxylate/hydroxypyruvate reductase: CJ263_19295.
  D-Glycerate <=> Hydroxypyruvate. D-Glycerate + NADP+ <=> Hydroxypyruvate + NADPH + H+ (R01392, EC 1.1.1.79, 1.1.1.81). Catalysed by glyoxylate/hydroxypyruvate reductase: CJ263_19295.
  D-Glycerate => 2-Phospho-D-glycerate. D-Glycerate + ATP <=> 2-Phospho-D-glycerate + ADP (R08572, EC 2.7.1.165). Catalysed by glycerate 2-kinase: CJ263_10005; glycerate 2-kinase: CJ263_12930.
  2-Phospho-D-glycerate <=> 3-Phospho-D-glycerate (R01518, EC 5.4.2.12). Catalysed by 2,3-bisphosphoglycerate-independent phosphoglycerate mutase: CJ263_13855.

This pathway is Glycine, serine and threonine metabolism - Maribacter cobaltidurans.
KEGG pathway marb00260
Class: Metabolism > Amino acid metabolism

[Modules complete in this genome]
  Cysteine biosynthesis, homocysteine + serine => cysteine (M00338)
  Threonine biosynthesis, aspartate => homoserine => threonine (M00018)
  Glycine cleavage system (M00621)
